Organism: Alginatibacterium sediminis. Proteins placed by automatic annotation (unreviewed entries).

Member: enoyl-CoA hydratase (EC 4.2.1.17); 3-hydroxyacyl-CoA dehydrogenase (EC 1.1.1.35); 3-hydroxybutyryl-CoA epimerase (EC 5.1.2.3); Delta(3)-Delta(2)-enoyl-CoA isomerase (EC 5.3.3.8). Genes: fadB (DBZ36_01085, A0A420ENM9)
  a (3S)-3-hydroxyacyl-CoA = a (2E)-enoyl-CoA + H2O [RHEA:16105]
  a (3S)-3-hydroxyacyl-CoA + NAD(+) = a 3-oxoacyl-CoA + NADH + H(+) [RHEA:22432]
  a 4-saturated-(3S)-3-hydroxyacyl-CoA = a (3E)-enoyl-CoA + H2O [RHEA:20724]
  (3S)-3-hydroxybutanoyl-CoA = (3R)-3-hydroxybutanoyl-CoA [RHEA:21760]
  a (3E)-enoyl-CoA = a 4-saturated (2E)-enoyl-CoA [RHEA:45228]
  a (3Z)-enoyl-CoA = a 4-saturated (2E)-enoyl-CoA [RHEA:45900]
Member: long-chain-acyl-CoA dehydrogenase (EC 1.3.8.8); medium-chain acyl-CoA dehydrogenase (EC 1.3.8.7). Genes: DBZ36_12370 (A0A420EBL9), DBZ36_07205 (A0A420EHQ9)
  a long-chain 2,3-saturated fatty acyl-CoA + oxidized [electron-transfer flavoprotein] + H(+) = a long-chain (2E)-enoyl-CoA + reduced [electron-transfer flavoprotein] [RHEA:17721]
  a medium-chain 2,3-saturated fatty acyl-CoA + oxidized [electron-transfer flavoprotein] + H(+) = a medium-chain (2E)-enoyl-CoA + reduced [electron-transfer flavoprotein] [RHEA:14477]
Member: acetyl-CoA C-acyltransferase (EC 2.3.1.16). Genes: fadA (DBZ36_01080, A0A420ENK8)
  an acyl-CoA + acetyl-CoA = a 3-oxoacyl-CoA + CoA [RHEA:21564]
Member: 3-hydroxyacyl-CoA dehydrogenase (EC 1.1.1.35). Genes: fadJ (DBZ36_04200, A0A420EGJ2)
  a (3S)-3-hydroxyacyl-CoA + NAD(+) = a 3-oxoacyl-CoA + NADH + H(+) [RHEA:22432]

Pathway: fatty acid beta-oxidation (lipid metabolism) in Alginatibacterium sediminis.
